Citric Acid Cycle in Allofrancisella guangzhouensis 08HL01032
Subsystem of EMBL GEMs Allofrancisella guangzhouensis 08HL01032, a genome-scale metabolic model of Allofrancisella guangzhouensis 08HL01032. It holds 11 reactions and 15 genes.
The model file names no subsystems; reactions are grouped by the subsystem or pathway that their identifiers have in BiGG, VMH, KEGG or MetaCyc, so a group may be only a fragment of its pathway.

reaction | equation | compartment | EC | gene rule | PMID
Oxoglutarate dehydrogenase (dihydrolipoamide S-succinyltransferase) | Coenzyme A + S Succinyldihydrolipoamide -> Succinyl-CoA + Dihydrolipoamide | cytosol | 2.3.1.61 | WP_039123168.1 | -
Succinyl-CoA synthetase (ADP-forming) | ATP + Coenzyme A + Succinate <-> ADP + Phosphate + Succinyl-CoA | cytosol | 6.2.1.5 | WP_039124101.1 and WP_039124103.1 | -
Fumarase | Fumarate + H2O <-> L-Malate | cytosol | 4.2.1.2 | WP_039123054.1 or WP_039124631.1 | -
Malate dehydrogenase | L-Malate + Nicotinamide adenine dinucleotide <-> H+ + Nicotinamide adenine dinucleotide - reduced + Oxaloacetate | cytosol | 1.1.1.37 | WP_039124748.1 | -
Citrate synthase | Acetyl-CoA + H2O + Oxaloacetate -> Citrate + Coenzyme A + H+ | cytosol | 2.3.3.3 | WP_039123183.1 | -
Aconitase | Citrate <-> Isocitrate | cytosol | 4.2.1.3 | WP_039123040.1 | -
Aconitase (half-reaction B, Isocitrate hydro-lyase) | Cis-Aconitate + H2O <-> Isocitrate | cytosol | 4.2.1.3 | WP_039123040.1 | -
Isocitrate dehydrogenase (NADP) | Isocitrate + Nicotinamide adenine dinucleotide phosphate <-> 2-Oxoglutarate + CO2 + Nicotinamide adenine dinucleotide phosphate - reduced | cytosol | 1.1.1.42 | WP_039125329.1 | -
2-Oxogluterate dehydrogenase | 2-Oxoglutarate + Coenzyme A + Nicotinamide adenine dinucleotide -> CO2 + Nicotinamide adenine dinucleotide - reduced + Succinyl-CoA | cytosol | 2.3.1.61 | WP_039123168.1 and WP_039123170.1 and WP_039124054.1 | -
Aconitase (half-reaction A, Citrate hydro-lyase) | Citrate <-> Cis-Aconitate + H2O | cytosol | 4.2.1.3 | WP_039123040.1 | -
Succinate dehydrogenase | Flavin adenine dinucleotide reduced + Fumarate -> Flavin adenine dinucleotide oxidized + Succinate | cytosol | 1.3.5.1 | WP_039123173.1 and WP_039123176.1 and WP_052251845.1 and WP_096334692.1 | -